Amino acid metabolism > biosynthesis > shikimate family > tryptophan > anthranilate synthase heterodimer > subunit beta
Trochodendron aralioides, MapMan bin assignment (PLAZA 5.0)

Identifier: 4.1.5.3.1.2
Parent bin: Amino acid metabolism > biosynthesis > shikimate family > tryptophan > anthranilate synthase heterodimer

Genes assigned to this bin (2):
- TAR622G0111
- TAR629G3105
